Path2Models BMID000000140786: D-Alanine metabolism
Organism: Burkholderia phytofirmans (strain DSM 17436 / PsJN)
3 reactions and 11 genes.
The model assigns no subsystems; reactions are grouped by the KEGG pathway of their KEGG reaction, so a group may be only a fragment of its pathway. Arrows are two-way because the pipeline did not curate directions.

1. D-alanine:D-alanine ligase (ADP-forming), EC 6.3.2.4
   H(+) + D-alanyl-D-alanine + ADP + phosphate ⇌ 2 D-alanine zwitterion + ATP  (intracellular)
   Genes: Bphyt_3468 or MetaCyc_GJEX_3515_MONOMER

2. D-Alanine:2-oxoglutarate aminotransferase, EC 2.6.1.21
   pyruvate + D-glutamate ⇌ D-alanine zwitterion + 2-oxoglutarate  (intracellular)
   Genes: Bphyt_0499

3. alanine racemase, EC 5.1.1.1
   D-alanine zwitterion ⇌ L-alanine zwitterion  (intracellular)
   Genes: Bphyt_2477 or MetaCyc_GJEX_965_MONOMER or MetaCyc_GJEX_2280_MONOMER or MetaCyc_GJEX_2497_MONOMER or MetaCyc_GJEX_2675_MONOMER or MetaCyc_GJEX_4646_MONOMER or MetaCyc_GJEX_5955_MONOMER or MetaCyc_GJEX_6316_MONOMER

Genes: Bphyt_3468, MetaCyc_GJEX_3515_MONOMER, Bphyt_0499, Bphyt_2477, MetaCyc_GJEX_965_MONOMER, MetaCyc_GJEX_2280_MONOMER, MetaCyc_GJEX_2497_MONOMER, MetaCyc_GJEX_2675_MONOMER, MetaCyc_GJEX_4646_MONOMER, MetaCyc_GJEX_5955_MONOMER, MetaCyc_GJEX_6316_MONOMER